Viral myocarditis - Ovis aries (sheep)
KEGG pathway oas05416
Organism: Ovis aries (sheep) (Eukaryotes > Animals > Mammals > Artiodactyla)
Genes are placed on KEGG's reference pathway by orthology. The organism may not use every step.
Class: Human Diseases > Cardiovascular disease

Myocarditis is a cardiac disease associated with inflammation and injury of the myocardium. It results from various etiologies, both noninfectious and infectious, but coxsackievirus B3 (CVB3) is still considered the dominant etiological agent. Myocarditis may be caused by direct cytopathic effects of virus, a pathologic immune response to persistent virus, or autoimmunity triggered by the viral infection. The virus enters the myocyte through internalization of the coxsackie-adenoviral receptor (CAR) and its coreceptor, decay-accelerating factor (DAF). Viral proteases cleave various proteins in the host cell. One example is viral protease 2A, which cleaves eukaryote initiation factor 4G (eIF4G) and the dystrophin protein, resulting in a complete shutdown of cap-dependent RNA translation and cytoskeletal destruction in infected cardiomyocytes, respectively. CVB3 also cleaves the member of the Bcl-2 family Bid, leading to apoptosis. CVB3 infection also induces the cleavage of cyclin D protein through a proteasome-dependent pathway, leading to the host cell-growth arrest. Viral infection and necrosis of myocytes may lead to the release of intracellular antigens, resulting in activation of self-reactive T cells. CVB infection is a significant cause of dilated cardiomyopathy (DCM) as well as myocarditis. Epidemiologically, myocarditis underlies a significant portion of patients with DCM.

Interactions and regulation (reference wiring, genes placed by orthology)
LAMA1/LAMA2 binds DAG1.
DAG1 binds DAG1.
DAG1 binds the complex of SGCD + SGCG/SGCZ + SGCB + SGCA/SGCE.
DYA group (DYA, DQA, 101108696 [MHC2], 101108961 [MHC2], 101109219 [MHC2], 101109746 [MHC2], 101109747 [MHC2], 101110545 [MHC2], 101114758 [MHC2], 101115073 [MHC2], 101116099 [MHC2], 101118514 [MHC2], OVAR-DRB1, 101120392 [MHC2]) activates 101114438 [TRBV].
CD55 indirectly activates FYN and ABL1/ABL2.
FYN activates CAV1 by phosphorylation.
ABL1/ABL2 activates RAC1/RAC2/RAC3.
SSPN binds the complex of SGCD + SGCG/SGCZ + SGCB + SGCA/SGCE.
CAV3 binds NOS1.
NOS1 binds the complex of SNTA1/SNTB2/SNTB1 + DTNA.
CD40LG activates CD40.
OVAR group (OVAR, 101104866 [MHC1], 101105609 [MHC1], 101107641 [MHC1], 101107908 [MHC1], 101111694 [MHC1], 101112480 [MHC1], 101119545 [MHC1], 106990117 [MHC1], 114109630 [MHC1], 132658253 [MHC1]) activates 101114438 [TRBV].
CD80/CD86 activates CD28.
ICAM1 activates ITGAL/ITGB2.
CASP8 activates BID.
BID indirectly activates 101104844 [CYC] group (101104844 [CYC], 101107359 [CYC], 101110611 [CYC], 101111101 [CYC], 101113375 [CYC], 101117527 [CYC], 101118037 [CYC], 101123328 [CYC], 105602596 [CYC], 105603035 [CYC], 106990092 [CYC], 106990363 [CYC], 114108777 [CYC], 114113248 [CYC], 114115222 [CYC], 114115598 [CYC], 114115604 [CYC], 114115652 [CYC], 114117847 [CYC]).
101104844 [CYC] group activates CASP9.
CASP9 activates CASP3.

Genes
CASP3 (443031): caspase-3 isoform X1 [K02187; EC 3.4.22.56]
CD40 (443232): tumor necrosis factor receptor superfamily member 5 isoform X2 [K03160]
CD40LG (767628): CD40 ligand [K03161]
EIF4G3 (101105220): translation initiation factor 4G [K03260]
EIF4G2 (101123232): translation initiation factor 4G [K03260]
EIF4G1 (494441): translation initiation factor 4G [K03260]
CD55 (101120257): complement decay-accelerating factor isoform X14 [K04006]
RAC1 (100101233): ras-related C3 botulinum toxin substrate 1 [K04392]
CASP8 (101107334): caspase-8 isoform X1 [K04398; EC 3.4.22.61]
CASP9 (101110953): caspase-9 isoform X2 [K04399; EC 3.4.22.62]
CCND1 (100144763): G1/S-specific cyclin-D1 [K04503]
BID (101117837): BH3-interacting domain death agonist isoform X2 [K04726]
CD80 (554317): T-lymphocyte activation antigen CD80 precursor [K05412]
CD86 (554318): T-lymphocyte activation antigen CD86 precursor [K05413]
LAMA1 (101102692): laminin subunit alpha-1 isoform X1 [K05637]
LAMA2 (101117424): laminin subunit alpha-2 isoform X1 [K05637]
ACTB (443052): actin, cytoplasmic 1 [K05692]
ACTG1 (443340): actin, cytoplasmic 2 [K05692]
FYN (101109363): tyrosine-protein kinase Fyn isoform X1 [K05703; EC 2.7.10.2]
ITGAL (641296): integrin alpha-L precursor [K05718]
DAG1 (101103515): dystroglycan 1 [K06265]
CAV1 (445468): caveolin-1 [K06278]
ITGB2 (494433): integrin beta-2 precursor [K06464]
CD28 (443480): T-cell-specific surface glycoprotein CD28 precursor [K06470]
ICAM1 (443045): intercellular adhesion molecule 1 precursor [K06490]
ABL1 (101122941): tyrosine-protein kinase ABL1 isoform X1 [K06619; EC 2.7.10.2]
OVAR (100171394): MHC class I antigen precursor [K06751]
101104866: LOW QUALITY PROTEIN: BOLA class I histocompatibility antigen, alpha chain BL3-6 [K06751]
101105609: LOW QUALITY PROTEIN: BOLA class I histocompatibility antigen, alpha chain BL3-7 [K06751]
101107641: BOLA class I histocompatibility antigen, alpha chain BL3-7 isoform X1 [K06751]
101107908: BOLA class I histocompatibility antigen, alpha chain BL3-7-like isoform X4 [K06751]
101111694: LOW QUALITY PROTEIN: BOLA class I histocompatibility antigen, alpha chain BL3-7 [K06751]
101112480: H-2 class I histocompatibility antigen, Q10 alpha chain-like isoform X2 [K06751]
101119545: BOLA class I histocompatibility antigen, alpha chain BL3-7 [K06751]
106990117: BOLA class I histocompatibility antigen, alpha chain BL3-7-like isoform X4 [K06751]
114109630: BOLA class I histocompatibility antigen, alpha chain BL3-7 isoform X6 [K06751]
132658253: BOLA class I histocompatibility antigen, alpha chain BL3-7-like [K06751]
DYA (100144749): MHC class II antigen DY alpha precursor [K06752]
101108696: SLA class II histocompatibility antigen, DQ haplotype D alpha chain-like [K06752]
101108961: DLA class II histocompatibility antigen, DR-1 beta chain-like isoform X2 [K06752]
DQA (101108962): HLA class II histocompatibility antigen, DQ alpha 2 chain precursor [K06752]
101109219: HLA class II histocompatibility antigen, DO beta chain isoform X1 [K06752]
101109746: HLA class II histocompatibility antigen, DM beta chain isoform X2 [K06752]
101109747: mamu class II histocompatibility antigen, DR alpha chain-like precursor [K06752]
101110545: HLA class II histocompatibility antigen, DO alpha chain [K06752]
101114758: LOW QUALITY PROTEIN: DLA class II histocompatibility antigen, DR-1 beta chain [K06752]
101115073: rano class II histocompatibility antigen, A beta chain isoform X1 [K06752]
101116099: HLA class II histocompatibility antigen, DM alpha chain isoform X2 [K06752]
101118514: boLa class II histocompatibility antigen, DQB*0101 beta chain isoform X2 [K06752]
OVAR-DRB1 (101119342): DLA class II histocompatibility antigen, DR-1 beta chain-like precursor [K06752]
101120392: boLa class II histocompatibility antigen, DQB*0101 beta chain isoform X2 [K06752]
CXADR (101116618): coxsackievirus and adenovirus receptor isoform X3 [K06788]
101113211: immunoglobulin heavy chain [K06856]
PRF1 (101110903): perforin-1 [K07818]
RAC2 (101107592): ras-related C3 botulinum toxin substrate 2 isoform X2 [K07860]
RAC3 (101112406): ras-related C3 botulinum toxin substrate 3 isoform X2 [K07861]
101104844: cytochrome c-like [K08738]
101107359: cytochrome c [K08738]
101110611: cytochrome c-like [K08738]
101111101: cytochrome c-like [K08738]
101113375: cytochrome c-like [K08738]
101117527: cytochrome c [K08738]
101118037: cytochrome c-like [K08738]
101123328: cytochrome c-like [K08738]
105602596: cytochrome c-like [K08738]
105603035: cytochrome c-like [K08738]
106990092: cytochrome c [K08738]
106990363: cytochrome c-like [K08738]
114108777: cytochrome c [K08738]
114113248: cytochrome c-like [K08738]
114115222: cytochrome c [K08738]
114115598: cytochrome c-like [K08738]
114115604: cytochrome c-like [K08738]
114115652: cytochrome c-like [K08738]
114117847: cytochrome c-like [K08738]
ABL2 (101121110): tyrosine-protein kinase ABL2 isoform X3 [K08887; EC 2.7.10.2]
101114438: T-cell receptor beta chain V region [K10785]
SGCD (101110936): delta-sarcoglycan [K12563]
SGCG (101116584): gamma-sarcoglycan [K12564]
SGCA (101108143): alpha-sarcoglycan [K12565]
SGCB (101113852): beta-sarcoglycan [K12566]
CAV3 (101107228): caveolin-3 [K12959]
NOS1 (443533): nitric oxide synthase 1 isoform X1 [K13240; EC 1.14.13.39]
101120580: myosin-6 [K17751]
442995: myosin-7 [K17751]
SSPN (101112556): sarcospan [K22194]
SNTA1 (101109469): alpha-syntrophin [K24063]
SNTB2 (101112414): beta-syntrophin [K24064]
SNTB1 (101117171): beta-syntrophin [K24064]
DTNA (101111507): dystrobrevin alpha [K26998]
SGCE (101115114): epsilon-sarcoglycan [K27061]
SGCZ (101122410): zeta-sarcoglycan [K27062]
